MapMan bin: Protein modification > glycosylation > N-linked glycosylation > dolichol-phosphate-linked oligosaccharide precursor assembly > alpha-1,2-mannosyltransferase (ALG11)
Species: Brassica oleracea
Database: MapMan bin assignment (PLAZA 5.0)
Identifier: 18.1.1.4.5
Parent bin: Protein modification > glycosylation > N-linked glycosylation > dolichol-phosphate-linked oligosaccharide precursor assembly

Genes assigned to this bin (1):
- BolC4t22343H
